# Porphyrin metabolism - Tsukamurella paurometabola
KEGG pathway tpr00860
Organism: Tsukamurella paurometabola (Prokaryotes > Bacteria > Actinomycetota > Tsukamurella)
The steps and any description are KEGG's general ones. This genome's genes are matched to them by orthology.
Class: Metabolism > Metabolism of cofactors and vitamins

Porphyrins are a group of chemical compounds with the backbone ring structure consisting of four linked pyrrole units. Metal complexes of porphyrins, as well as those of corrinoids with the one-carbon shorter ring structure, play important biological roles. They include iron-containing heme, magnesium-containing chlorophyll, nickel-containing coenzyme F430 and cobalt-containing cobamide (such as vitamin B12 coenzyme) as shown in this map.

Heme biosynthesis, bacteria, glutamyl-tRNA => coproporphyrin III => heme (module M00926, complete in this genome)
1. L-Glutamyl-tRNA(Glu) => (S)-4-Amino-5-oxopentanoate. L-Glutamyl-tRNA(Glu) + NADPH + H+ <=> (S)-4-Amino-5-oxopentanoate + tRNA(Glu) + NADP+ (R04109, EC 1.2.1.70). Catalysed by glutamyl-tRNA reductase: Tpau_0667.
2. (S)-4-Amino-5-oxopentanoate => 5-Aminolevulinate. 5-Aminolevulinate <=> (S)-4-Amino-5-oxopentanoate (R02272, EC 5.4.3.8). Catalysed by glutamate-1-semialdehyde 2,1-aminomutase: Tpau_0071, Tpau_0687, Tpau_3948.
3. 5-Aminolevulinate => Porphobilinogen. 2 5-Aminolevulinate <=> Porphobilinogen + 2 H2O (R00036, EC 4.2.1.24). Catalysed by porphobilinogen synthase: Tpau_0670.
4. Porphobilinogen => Hydroxymethylbilane. 4 Porphobilinogen + H2O <=> Hydroxymethylbilane + 4 Ammonia (R00084, EC 2.5.1.61). Catalysed by hydroxymethylbilane synthase: Tpau_0668.
5. Hydroxymethylbilane => Uroporphyrinogen III. Hydroxymethylbilane <=> Uroporphyrinogen III + H2O (R03165, EC 4.2.1.75). Catalysed by uroporphyrinogen-III synthase: Tpau_1377; uroporphyrinogen III methyltransferase / synthase: Tpau_0669.
6. Uroporphyrinogen III => Coproporphyrinogen III. Uroporphyrinogen III <=> Coproporphyrinogen III + 4 CO2 (R03197, EC 4.1.1.37). Catalysed by uroporphyrinogen decarboxylase: Tpau_1892.
7. Coproporphyrinogen III => Coproporphyrin III. Coproporphyrinogen III + 3 Oxygen <=> Coproporphyrin III + 3 Hydrogen peroxide (R04178, EC 1.3.3.15). Catalysed by protoporphyrinogen/coproporphyrinogen III oxidase: Tpau_1893.
8. Coproporphyrin III => Fe-coproporphyrin III. Fe-coproporphyrin III + 2 H+ <=> Coproporphyrin III + Fe2+ (R11329, EC 4.99.1.9). Catalysed by protoporphyrin/coproporphyrin ferrochelatase: Tpau_2083.
9. Fe-coproporphyrin III => Heme. Fe-coproporphyrin III + 2 Hydrogen peroxide <=> Heme + 2 CO2 + 4 H2O (R11522, EC 1.3.98.5). Catalysed by hydrogen peroxide-dependent heme synthase: Tpau_1894.

Siroheme biosynthesis, glutamyl-tRNA => siroheme (module M00846, complete in this genome)
1. L-Glutamyl-tRNA(Glu) => (S)-4-Amino-5-oxopentanoate. Reaction R04109 (Tpau_0667), as in step 1 of module M00926.
2. (S)-4-Amino-5-oxopentanoate => 5-Aminolevulinate. Reaction R02272 (Tpau_0071, Tpau_0687, Tpau_3948), as in step 2 of module M00926.
3. 5-Aminolevulinate => Porphobilinogen. Reaction R00036 (Tpau_0670), as in step 3 of module M00926.
4. Porphobilinogen => Hydroxymethylbilane. Reaction R00084 (Tpau_0668), as in step 4 of module M00926.
5. Hydroxymethylbilane => Uroporphyrinogen III. Reaction R03165 (Tpau_1377, Tpau_0669), as in step 5 of module M00926.
6. Uroporphyrinogen III => Precorrin 2. 2 S-Adenosyl-L-methionine + Uroporphyrinogen III <=> 2 S-Adenosyl-L-homocysteine + Precorrin 2 (R03194, EC 2.1.1.107). Catalysed by uroporphyrin-III C-methyltransferase / precorrin-2 dehydrogenase / sirohydrochlorin ferrochelatase: Tpau_1703; uroporphyrinogen III methyltransferase / synthase: Tpau_0669.
7. Precorrin 2 => Sirohydrochlorin. Precorrin 2 + NAD+ <=> Sirohydrochlorin + NADH + H+ (R03947, EC 1.3.1.76). Catalysed by uroporphyrin-III C-methyltransferase / precorrin-2 dehydrogenase / sirohydrochlorin ferrochelatase: Tpau_1703.
8. Sirohydrochlorin => Siroheme. Siroheme + 2 H+ <=> Fe2+ + Sirohydrochlorin (R02864, EC 4.99.1.4). Catalysed by uroporphyrin-III C-methyltransferase / precorrin-2 dehydrogenase / sirohydrochlorin ferrochelatase: Tpau_1703.

Cobalamin biosynthesis, aerobic, uroporphyrinogen III => precorrin 2 => cobyrinate a,c-diamide (module M00925, partly present)
1. Uroporphyrinogen III => Precorrin 2. Reaction R03194 (Tpau_1703, Tpau_0669), as in step 6 of module M00846.
2. Precorrin 2 => Precorrin 3A. S-Adenosyl-L-methionine + Precorrin 2 <=> S-Adenosyl-L-homocysteine + Precorrin 3A + H+ (R03948, EC 2.1.1.130). Catalysed by precorrin-2 C20-methyltransferase / precorrin-3B C17-methyltransferase: Tpau_2190.
3. Precorrin 3A => Precorrin 3B. Precorrin 3A + Oxygen + NADH + H+ <=> Precorrin 3B + NAD+ + H2O (R05217, EC 1.14.13.83). Catalysed by precorrin-3B synthase: Tpau_2192.
4. Precorrin 3B => Precorrin 4. S-Adenosyl-L-methionine + Precorrin 3B <=> S-Adenosyl-L-homocysteine + Precorrin 4 (R05180, EC 2.1.1.131). Catalysed by precorrin-2 C20-methyltransferase / precorrin-3B C17-methyltransferase: Tpau_2190.
5. Precorrin 4 => Precorrin 5. S-Adenosyl-L-methionine + Precorrin 4 <=> S-Adenosyl-L-homocysteine + Precorrin 5 (R05181, EC 2.1.1.133). Catalysed by precorrin-4/cobalt-precorrin-4 C11-methyltransferase: Tpau_2179.
6. Precorrin 5 => Precorrin 6X. Precorrin 6X + Acetate + S-Adenosyl-L-homocysteine <=> Precorrin 5 + S-Adenosyl-L-methionine + H2O (R05219, EC 2.1.1.152). Catalysed by precorrin-6A synthase: Tpau_3353.
7. Precorrin 6X => Precorrin 6Y. Precorrin 6Y + NADP+ <=> Precorrin 6X + NADPH + H+ (R05150, EC 1.3.1.54). Catalysed by precorrin-6A/cobalt-precorrin-6A reductase: Tpau_2180.
8. Precorrin 6Y => Precorrin 8X. 2 S-Adenosyl-L-methionine + Precorrin 6Y <=> 2 S-Adenosyl-L-homocysteine + Precorrin 8X + CO2 (R05149, EC 2.1.1.132). Catalysed by precorrin-6B C5,15-methyltransferase / cobalt-precorrin-6B C5,C15-methyltransferase: Tpau_2178.
9. Precorrin 8X <=> Hydrogenobyrinate (R05177, EC 5.4.99.61). Catalysed by precorrin-8X/cobalt-precorrin-8 methylmutase: Tpau_2191.
10. Hydrogenobyrinate => Hydrogenobyrinate a,c diamide. Hydrogenobyrinate + 2 L-Glutamine + 2 ATP + 2 H2O <=> Hydrogenobyrinate a,c diamide + 2 Orthophosphate + 2 L-Glutamate + 2 ADP (R05224, EC 6.3.5.9). Catalysed by cobyrinic acid a,c-diamide synthase: Tpau_1702.
11. Hydrogenobyrinate a,c diamide => Cob(II)yrinate a,c diamide. Hydrogenobyrinate a,c diamide + Cobalt ion + ATP + H2O <=> Cob(II)yrinate a,c diamide + Orthophosphate + ADP + H+ (R05227, EC 6.6.1.2). Catalysed by cobaltochelatase CobN: Tpau_2196.

Heme biosynthesis, plants and bacteria, glutamate => heme (module M00121, partly present)
1. L-Glutamate => L-Glutamyl-tRNA(Glu). tRNA(Glu) + L-Glutamate + ATP <=> L-Glutamyl-tRNA(Glu) + Diphosphate + AMP (R05578, EC 6.1.1.17). Catalysed by glutamyl-tRNA synthetase: Tpau_2851, Tpau_4042.
2. L-Glutamyl-tRNA(Glu) => (S)-4-Amino-5-oxopentanoate. Reaction R04109 (Tpau_0667), as in step 1 of module M00926.
3. (S)-4-Amino-5-oxopentanoate => 5-Aminolevulinate. Reaction R02272 (Tpau_0071, Tpau_0687, Tpau_3948), as in step 2 of module M00926.
4. 5-Aminolevulinate => Porphobilinogen. Reaction R00036 (Tpau_0670), as in step 3 of module M00926.
5. Porphobilinogen => Hydroxymethylbilane. Reaction R00084 (Tpau_0668), as in step 4 of module M00926.
6. Hydroxymethylbilane => Uroporphyrinogen III. Reaction R03165 (Tpau_1377, Tpau_0669), as in step 5 of module M00926.
7. Uroporphyrinogen III => Coproporphyrinogen III. Reaction R03197 (Tpau_1892), as in step 6 of module M00926.
8. Coproporphyrinogen III => Protoporphyrinogen IX. Reaction R03220 or R06895. No gene is listed for this step.
9. Protoporphyrinogen IX => Protoporphyrin. Protoporphyrinogen IX + 3 Oxygen <=> Protoporphyrin + 3 Hydrogen peroxide (R03222, EC 1.3.3.4). Catalysed by protoporphyrinogen/coproporphyrinogen III oxidase: Tpau_1893.
10. Protoporphyrin => Heme. Protoporphyrin + Fe2+ <=> Heme + 2 H+ (R00310, EC 4.98.1.1). Catalysed by protoporphyrin/coproporphyrin ferrochelatase: Tpau_2083.

Cobalamin biosynthesis, cobyrinate a,c-diamide => cobalamin (module M00122, partly present)
1. Cob(II)yrinate a,c diamide => Adenosyl cobyrinate a,c diamide. 2 ATP + 2 Cob(II)yrinate a,c diamide + [Reduced NADPH---hemoprotein reductase] <=> 2 Triphosphate + 2 Adenosyl cobyrinate a,c diamide + [Oxidized NADPH---hemoprotein reductase] (R12184, EC 2.5.1.17). Catalysed by cob(I)alamin adenosyltransferase: Tpau_1258; cob(I)alamin adenosyltransferase: Tpau_1701.
2. Adenosyl cobyrinate a,c diamide => Adenosyl cobyrinate hexaamide. Adenosyl cobyrinate a,c diamide + 4 L-Glutamine + 4 ATP + 4 H2O <=> Adenosyl cobyrinate hexaamide + 4 L-Glutamate + 4 Orthophosphate + 4 ADP (R05225, EC 6.3.5.10). Catalysed by adenosylcobyric acid synthase: Tpau_1693.
3. Adenosyl cobyrinate hexaamide => Adenosyl cobinamide. ATP + Adenosyl cobyrinate hexaamide + (R)-1-Aminopropan-2-ol <=> ADP + Orthophosphate + Adenosyl cobinamide (R07302, EC 6.3.1.10). Catalysed by adenosylcobinamide-phosphate synthase: Tpau_2715.
4. Adenosyl cobinamide => Adenosyl cobinamide phosphate. Reaction R05221 or R06558. No gene is listed for this step.
* Alternative to steps 3-4: Adenosyl cobyrinate hexaamide => Adenosyl cobinamide phosphate. Adenosyl cobyrinate hexaamide + D-1-Aminopropan-2-ol O-phosphate + ATP <=> Adenosyl cobinamide phosphate + ADP + Orthophosphate (R06529, EC 6.3.1.10). Catalysed by adenosylcobinamide-phosphate synthase: Tpau_2715.
5. Adenosyl cobinamide phosphate => Adenosine-GDP-cobinamide. Reaction R05222. No gene is listed for this step.
6. New starting compound: Dimethylbenzimidazole => N1-(5-Phospho-alpha-D-ribosyl)-5,6-dimethylbenzimidazole. Nicotinate D-ribonucleotide + Dimethylbenzimidazole <=> Nicotinate + N1-(5-Phospho-alpha-D-ribosyl)-5,6-dimethylbenzimidazole + H+ (R04148, EC 2.4.2.21). Catalysed by nicotinate-nucleotide--dimethylbenzimidazole phosphoribosyltransferase: Tpau_1527.
7. N1-(5-Phospho-alpha-D-ribosyl)-5,6-dimethylbenzimidazole => alpha-Ribazole. N1-(5-Phospho-alpha-D-ribosyl)-5,6-dimethylbenzimidazole + H2O <=> alpha-Ribazole + Orthophosphate (R04594, EC 3.1.3.73). Catalysed by alpha-ribazole phosphatase: Tpau_2710.
8. Adenosine-GDP-cobinamide + alpha-Ribazole => Cobamide coenzyme. Cobamide coenzyme + GMP <=> Adenosine-GDP-cobinamide + alpha-Ribazole (R05223, EC 2.7.8.26). Catalysed by adenosylcobinamide-GDP ribazoletransferase: Tpau_1526.

Further reactions
* Cobalt-sirohydrochlorin => Cobalt-factor III. Cobalt-sirohydrochlorin + S-Adenosyl-L-methionine <=> Cobalt-factor III + S-Adenosyl-L-homocysteine (R05808, EC 2.1.1.151). Catalysed by precorrin-2 C20-methyltransferase / precorrin-3B C17-methyltransferase: Tpau_2190.
* Cobalt-precorrin 4 => Cobalt-precorrin 5A. Cobalt-precorrin 4 + S-Adenosyl-L-methionine <=> Cobalt-precorrin 5A + S-Adenosyl-L-homocysteine (R05810, EC 2.1.1.271). Catalysed by precorrin-4/cobalt-precorrin-4 C11-methyltransferase: Tpau_2179.
* Cobalt-precorrin 6 => Cobalt-dihydro-precorrin 6. Cobalt-precorrin 6 + NADH + H+ <=> Cobalt-dihydro-precorrin 6 + NAD+ (R05812, EC 1.3.1.106). Catalysed by precorrin-6A/cobalt-precorrin-6A reductase: Tpau_2180.
* Cobalt-dihydro-precorrin 6 => Cobalt-precorrin 7. Cobalt-dihydro-precorrin 6 + S-Adenosyl-L-methionine <=> Cobalt-precorrin 7 + S-Adenosyl-L-homocysteine + CO2 (R07774, EC 2.1.1.196). Catalysed by precorrin-6B C5,15-methyltransferase / cobalt-precorrin-6B C5,C15-methyltransferase: Tpau_2178.
* Cobalt-precorrin 7 => Cobalt-precorrin 8. Cobalt-precorrin 7 + S-Adenosyl-L-methionine <=> Cobalt-precorrin 8 + S-Adenosyl-L-homocysteine (R07775, EC 2.1.1.289). Catalysed by precorrin-6B C5,15-methyltransferase / cobalt-precorrin-6B C5,C15-methyltransferase: Tpau_2178.
* Cobalt-precorrin 8 <=> Cobyrinate (R05814, EC 5.4.99.60). Catalysed by precorrin-8X/cobalt-precorrin-8 methylmutase: Tpau_2191.
* Cobyrinate => Cob(II)yrinate a,c diamide. Cobyrinate + 2 L-Glutamine + 2 ATP + 2 H2O <=> Cob(II)yrinate a,c diamide + 2 L-Glutamate + 2 ADP + 2 Orthophosphate (R05815, EC 6.3.5.11). Catalysed by cobyrinic acid a,c-diamide synthase: Tpau_1702.
* Cob(I)yrinate a,c diamide => Adenosyl cobyrinate a,c diamide. Cob(I)yrinate a,c diamide + ATP <=> Adenosyl cobyrinate a,c diamide + Triphosphate (R05220, EC 2.5.1.17). Catalysed by cob(I)alamin adenosyltransferase: Tpau_1258; cob(I)alamin adenosyltransferase: Tpau_1701.
* Uroporphyrinogen I => Coproporphyrinogen I. Uroporphyrinogen I <=> Coproporphyrinogen I + 4 CO2 (R04972, EC 4.1.1.37). Catalysed by uroporphyrinogen decarboxylase: Tpau_1892.
* Protoporphyrin => Magnesium protoporphyrin. ATP + Protoporphyrin + Magnesium cation + H2O <=> ADP + Orthophosphate + Magnesium protoporphyrin + 2 H+ (R03877, EC 6.6.1.1). Catalysed by magnesium chelatase subunit D: Tpau_1700; magnesium chelatase subunit I: Tpau_3299.
* Biliverdin => Bilirubin. Bilirubin + Oxidised coenzyme F420-(gamma-Glu)n <=> Biliverdin + Reduced coenzyme F420-(gamma-Glu)n (R12481, EC 1.3.98.-). Catalysed by F420H(2)-dependent biliverdin reductase: Tpau_2176.
* Heme => Heme O. Heme + H2O + trans,trans-Farnesyl diphosphate <=> Heme O + Diphosphate (R07411, EC 2.5.1.141). Catalysed by heme o synthase: Tpau_2521.
* Heme O => Heme A. Heme O + H2O + 2 Acceptor <=> Heme A + 2 Reduced acceptor (R07412, EC 1.17.99.9). Catalysed by heme a synthase: Tpau_2514.
* Heme => Biliverdin-IX-delta + Fe2+. Heme + 3 Reduced acceptor + 3 Oxygen <=> Biliverdin-IX-delta + CO + Fe2+ + 3 Acceptor + 3 H2O (R11816, EC 1.14.99.58). Catalysed by heme oxygenase (biliverdin-IX-beta and delta-forming): Tpau_0857.
* Heme => Biliverdin-IX-beta + Fe2+. Heme + 3 Reduced acceptor + 3 Oxygen <=> Biliverdin-IX-beta + CO + Fe2+ + 3 Acceptor + 3 H2O (R11817, EC 1.14.99.58). Catalysed by heme oxygenase (biliverdin-IX-beta and delta-forming): Tpau_0857.
* Cob(I)alamin => Cobamide coenzyme. ATP + Cob(I)alamin <=> Triphosphate + Cobamide coenzyme (R01492, EC 2.5.1.17). Catalysed by cob(I)alamin adenosyltransferase: Tpau_1258; cob(I)alamin adenosyltransferase: Tpau_1701.
* Cobinamide => Adenosyl cobinamide. ATP + Cobinamide <=> Triphosphate + Adenosyl cobinamide (R07268, EC 2.5.1.17). Catalysed by cob(I)alamin adenosyltransferase: Tpau_1258; cob(I)alamin adenosyltransferase: Tpau_1701.

Modules complete in this genome
* Siroheme biosynthesis, glutamyl-tRNA => siroheme (M00846)
* Heme biosynthesis, bacteria, glutamyl-tRNA => coproporphyrin III => heme (M00926)
